N-acetylneuraminate degradation in Corynebacterium gerontici

Class: Amino-sugar metabolism. Proteins placed by automatic annotation (unreviewed entries).

Sub-pathway: D-fructose 6-phosphate from N-acetylneuraminate
Step 3 of 5: N-acylglucosamine-6-phosphate 2-epimerase (EC 5.1.3.9). Genes: nanE (CGERO_08995, A0A3G6J6M3)
  an N-acyl-D-glucosamine 6-phosphate = an N-acyl-D-mannosamine 6-phosphate [RHEA:23932]
Step 5 of 5: glucosamine-6-phosphate deaminase (EC 3.5.99.6). Genes: nagB (CGERO_08985, A0A3G6J581)
  alpha-D-glucosamine 6-phosphate + H2O = beta-D-fructose 6-phosphate + NH4(+) [RHEA:12172]
